Tetrahydromonapterin Biosynthesis (PW491531)

Organism: Parabacteroides johnsonii DSM 18315
Category: Metabolic
Propagated by homology from PW002043

Description
This pathway demonstrates the biosynthesis of tetrahydromonapterin in E.coli. However, it is still unclear about biological role of tetrahydromonapterin. GTP cyclohydrolase 1 generates formic acid and 7,8-dihydroneopterin 3'-triphosphate with cofactor GTP and water. 7,8-dihydroneopterin 3'-triphosphate is converted to dihydromonapterin-triphosphate by d-erythro-7,8-dihydroneopterin triphosphate epimerase (folX). Later, dihydromonapterin-triphosphate is hydroxylated to dihydromethysticin, and eventually form tetrahydromonapterin via dihydromonapterin reductase (folM) with cofactor NADPH.

Proteins
GTP cyclohydrolase 1; 7,8-dihydroneopterin aldolase

Genes in the diagram
folE, folB, PRABACTJOHN_02534

Compounds and other labels in the diagram
7,8-dihydroneopterin 3'-triphosphate; Dihydromethysticin; Dihydromonapterin-triphosphate; Formic acid; Guanosine triphosphate; Hydrogen Ion; NADP; NADPH; Phosphate; Protein; Tetrahydromonapterin; Water